Organism: Denitrobacterium detoxificans NPOH1, genome GCF_001643775.1 (Actinomycetota); 17 of 23 orthologous groups of one pathway present.

- AroGA, 3-deoxy-D-arabino-heptulosonate 7-phosphate (DAHP) synthase (COG2876; EC 2.5.1.54): AAY81_RS03515 (WP_066661436.1, 269 aa)
- AroB, 3-dehydroquinate synthetase (COG0337; EC 4.2.3.4): AAY81_RS03635 (WP_066661505.1, 367 aa)
- AroD, 3-dehydroquinate dehydratase (COG0710; EC 4.2.1.10): AAY81_RS01195 (WP_066660405.1, 254 aa)
- AroE, Shikimate 5-dehydrogenase (COG0169; EC 1.1.1.25): AAY81_RS01200 (WP_066660412.1, 292 aa)
- AroK, Shikimate kinase (COG0703; EC 2.7.1.71): AAY81_RS00570 (WP_066664694.1, 186 aa), AAY81_RS03630 (WP_066661502.1, 182 aa), AAY81_RS08095 (WP_066663756.1, 173 aa)
- AroA, 5-enolpyruvylshikimate-3-phosphate synthase (COG0128; EC 2.5.1.19): AAY81_RS05335 (WP_066662317.1, 440 aa)
- AroC, Chorismate synthase (COG0082; EC 4.2.3.5): AAY81_RS03625 (WP_066661499.1, 389 aa)
- PheA, Chorismate mutase (COG1605; EC 5.4.99.5): AAY81_RS03510 (WP_240480631.1, 65 aa)
- PheA2, Prephenate dehydratase (COG0077; EC 4.2.1.51): AAY81_RS03275 (WP_066661338.1, 336 aa), AAY81_RS04810 (WP_066662069.1, 281 aa)
- TyrA, Prephenate dehydrogenase (COG0287; EC 1.3.1.12): AAY81_RS05330 (WP_240480552.1, 378 aa)
- TrpE, Anthranilate/para-aminobenzoate synthases component I (COG0147): AAY81_RS01980 (WP_177168514.1, 510 aa)
- PabA, Anthranilate/para-aminobenzoate synthase component II (glutamine amidotransferase) (COG0512): AAY81_RS01985 (WP_066660741.1, 200 aa)
- TrpD, Anthranilate phosphoribosyltransferase glycosyltransferase domain (COG0547; EC 2.4.2.18): AAY81_RS01990 (WP_066660742.1, 339 aa)
- TrpF, Phosphoribosylanthranilate isomerase (COG0135; EC 5.3.1.24): AAY81_RS02000 (WP_066660747.1, 202 aa)
- TrpC, Indole-3-glycerol phosphate synthase (COG0134; EC 4.1.1.48): AAY81_RS01995 (WP_066660745.1, 263 aa)
- TrpA, Tryptophan synthase alpha chain (COG0159; EC 4.2.1.20): AAY81_RS02010 (WP_066660751.1, 270 aa)
- TrpB, Tryptophan synthase beta chain (COG0133; EC 4.2.1.20): AAY81_RS02005 (WP_066660749.1, 396 aa)
Not found in this genome: AroG1 (COG0722), AroG2 (COG3200), AroQ (COG0757), AroK2 (COG1685), AroH (COG4401), TrpB2 (COG1350)

Pathway or system: Aromatic amino acid biosynthesis.
